A KEGG organism pathway
Organism: Pseudomonas azerbaijanorientalis (Prokaryotes > Bacteria > other Gammaproteobacteria > Pseudomonas)
The steps and any description are KEGG's general ones. This genome's genes are matched to them by orthology.

Reactions:
- Hydrogen selenide => Selenophosphoric acid. ATP + Hydrogen selenide + H2O <=> AMP + Selenophosphoric acid + Orthophosphate (R03595, EC 2.7.9.3). Catalysed by selenide, water dikinase: selD (KSS91_19505).
- L-Seryl-tRNA(Sec) + Selenophosphoric acid => L-Selenocysteinyl-tRNA(Sec). L-Seryl-tRNA(Sec) + Selenophosphoric acid <=> L-Selenocysteinyl-tRNA(Sec) + Orthophosphate (R08219, EC 2.9.1.1). Catalysed by L-seryl-tRNA(Ser) seleniumtransferase: selA (KSS91_14095).
- Selenate => Adenylyl selenate. ATP + Selenate <=> Diphosphate + Adenylyl selenate (R04929, EC 2.7.7.4). Catalysed by bifunctional enzyme CysN/CysC: cysN (KSS91_04825); sulfate adenylyltransferase subunit 2: cysD (KSS91_04820).
- Se-Methyl-L-selenocysteine => Methaneselenol. Se-Methyl-L-selenocysteine + H2O <=> Pyruvate + Ammonia + Methaneselenol (R09366, EC 4.4.1.1). Catalysed by cystathionine gamma-lyase: KSS91_17470.
- L-Selenocysteine => L-Selenocystathionine. O-Phosphorylhomoserine + L-Selenocysteine <=> L-Selenocystathionine + Orthophosphate (R04944, EC 2.5.1.48). Catalysed by cystathionine gamma-synthase: KSS91_14925.
- L-Selenocystathionine => Selenohomocysteine. L-Selenocystathionine + H2O <=> Selenohomocysteine + Ammonia + Pyruvate (R04941, EC 4.4.1.13). Catalysed by cysteine-S-conjugate beta-lyase: KSS91_14070.
- Selenohomocysteine => L-Selenomethionine. Selenohomocysteine + 5-Methyltetrahydropteroyltri-L-glutamate <=> L-Selenomethionine + Tetrahydropteroyltri-L-glutamate (R09365, EC 2.1.1.13, 2.1.1.14). Catalysed by 5-methyltetrahydrofolate--homocysteine methyltransferase: metH (KSS91_12870); 5-methyltetrahydropteroyltriglutamate--homocysteine methyltransferase: metE (KSS91_11150).
- L-Selenomethionine => Methaneselenol. L-Selenomethionine + H2O <=> Methaneselenol + Ammonia + 2-Oxobutanoate (R04770, EC 4.4.1.1). Catalysed by cystathionine gamma-lyase: KSS91_17470.
- L-Selenomethionine => Selenomethionyl-tRNA(Met). ATP + L-Selenomethionine + tRNA(Met) <=> AMP + Diphosphate + Selenomethionyl-tRNA(Met) (R04773, EC 6.1.1.10). Catalysed by methionyl-tRNA synthetase: metG (KSS91_23465).
- L-Selenocysteine => L-Selenocystathionine. O-Succinyl-L-homoserine + L-Selenocysteine <=> L-Selenocystathionine + Succinate (R04946, EC 2.5.1.48). Catalysed by cystathionine gamma-synthase: KSS91_14925.
- Selenite => Hydrogen selenide. Hydrogen selenide + 3 NADP+ + 3 H2O <=> Selenite + 3 NADPH + 5 H+ (R03596, EC 1.8.1.9). Catalysed by thioredoxin reductase (NADPH): trxB (KSS91_18475).
- Methylselenic acid => Methaneselenol. 2 NADPH + 2 H+ + Methylselenic acid <=> 2 NADP+ + 2 H2O + Methaneselenol (R09372, EC 1.8.1.9). Catalysed by thioredoxin reductase (NADPH): trxB.

This pathway is Selenocompound metabolism - Pseudomonas azerbaijanorientalis.
KEGG pathway paze00450
Class: Metabolism > Metabolism of other amino acids
